16bestgem Nannochloropsis gaditana: L-ascorbate biosynthesis IV (animals, D-glucuronate pathway)
Organism: Microchloropsis gaditana
3 reactions and 5 genes.

- aldehydo-D-glucuronate + NADPH + H+ → L-gulonate + NADP+ in the cytosol. L-Gulonate:NADP+ 6-oxidoreductase, encoded by Naga_100011g89.
- H2O + L-gulono-1,4-lactone ⇌ H+ + L-gulonate in the cytosol. gluconolactonase, encoded by (Naga_100023g35) or (Naga_100317g1) or (Naga_100325g4) or (Naga_100330g4).
- L-xylo-hex-3-ulono-1,4-lactone → H+ + L-ascorbate in the cytosol. RXN-8784, no gene assigned.